Organism: Marchantia polymorpha
Source: MapMan bin assignment (MapMan store resource 538)

Genes assigned to this bin (5):
mapoly0001s0400, mapoly0026s0078, mapoly0061s0111, mapoly0100s0037, mapoly0179s0012

MapMan bin: Solute transport > carrier-mediated transport > anion channel / anion:proton antiporter (CLC)
Identifier: 24.2.15
Parent bin: Solute transport > carrier-mediated transport
